# Protein modification > phosphorylation > TKL protein kinase superfamily > protein kinase (LRR-XII)

Organism: Oryza sativa Japonica Group
Source: MapMan bin assignment (MapMan store resource 541)

Genes assigned to this bin (76):
LOC107276510, LOC4328700, LOC107277962, LOC9271893, LOC107275524, LOC4330078, LOC4328722, LOC9270785, LOC_Os10g13970, LOC112935989, LOC_Os08g14950, LOC107276401, LOC9271745, LOC9268090, LOC107276755, LOC9267517, LOC_Os11g47300, LOC4328808, LOC_Os11g47240, LOC4345065, LOC4348346, LOC_Os01g49920, LOC_Os11g46970, LOC4349902, LOC107276008,
LOC_Os11g07200, LOC_Os11g07180, LOC4328724, LOC_Os11g36090, LOC4351165, LOC_Os01g12790, LOC4340343, LOC4350043, LOC4350958, LOC_Os11g07140, LOC_Os04g14570, LOC9266358, LOC107275806, LOC4328704, LOC_Os11g07160, LOC4348855, LOC9271075, LOC4349912, LOC_Os11g07250, LOC4337016, LOC_Os02g30540, LOC_Os11g47310, LOC_Os11g46980, LOC_Os07g03990, LOC9270998,
LOC_Os11g47160, LOC_Os11g47000, LOC_Os06g16070, LOC_Os11g47290, LOC4329642, LOC107276838, LOC112937978, LOC_Os11g07170, LOC107276520, LOC107276445, LOC_Os11g47210, LOC4329639, LOC4323882, LOC4350749, LOC4341380, LOC_Os06g38780, LOC9272400, LOC_Os11g47180, LOC_Os11g40810, LOC136354051, LOC4342285, LOC4328725, LOC4345294, LOC_Os11g07270, LOC9266952,
LOC107277108

Identifier: 18.4.1.12
Parent bin: Protein modification > phosphorylation > TKL protein kinase superfamily
